Cyanoamino acid metabolism - Cyclobacterium xiamenense
KEGG pathway cxi00460
Organism: Cyclobacterium xiamenense (Prokaryotes > Bacteria > Bacteroidota > Cyclobacterium)
Derived from the reference map by orthology, which does not show that the pathway is active here.
Only part of this genome's gene assignments is listed here.
Class: Metabolism > Metabolism of other amino acids

Reactions
L-Aspartate => L-Asparagine. ATP + L-Aspartate + Ammonia <=> AMP + Diphosphate + L-Asparagine (R00483, EC 6.3.1.1). Catalysed by aspartate--ammonia ligase: asnA (ABWH99_08040).
Glycine <=> L-Serine. 5,10-Methylenetetrahydrofolate + Glycine + H2O <=> Tetrahydrofolate + L-Serine (R00945, EC 2.1.2.1). Catalysed by glycine hydroxymethyltransferase: glyA (ABWH99_04650).
